L-aspartate degradation II

Organism: Ostreococcus lucimarinus
Source: OlucimarinusCyc enzyme list, placed on PMN pathways by enzyme name (computationally predicted pathway/genome database)

Identifier: MALATE-ASPARTATE-SHUTTLE-PWY
Pathway class: Generation of Precursor Metabolites and Energy
Evidence in the reference record: computational

Summary (from the reference record of this pathway):
In this eukaryotic route of aspartate degradation, aspartate is converted to malate as part of the reversible malate-aspartate shuttle. This pathway spans the mitochondrial and cytoplasmic spaces, transferring reducing equivalents across the mitochondrial membrane. It is one of several shuttle mechanisms used to transfer electrons from cytosolic NADH produced by glycolysis into the mitochondrion, because NADH itself cannot cross the inner mitochondrial membrane. Inside the mitochondrion, NADH can be oxidized by the electron transport chain to produce ATP.

In the cytosolic reactions of this shuttle shown here, oxaloacetate produced by transamination of aspartate is reduced to malate by electrons from NADH. Malate is transported into the mitochondrial matrix via the malate-α-ketoglutarate carrier. There, malate is oxidized by NAD+ back to oxaloacetate, forming NADH. Mitochondrial oxaloacetate (which also does not readily cross the inner mitochondrial membrane) is transaminated to aspartate, which can be transported back to the cytosol via the glutamate-aspartate carrier. In the cytosol, oxaloacetate is regenerated by transamination of aspartate. Because this shuttle is reversible, electrons from NADH are brought into the mitochondrion when the NADH/NAD+ ratio is higher in the cytosol than in the mitochondrial matrix. The malate-aspartate shuttle yields approximately 3 molecules of ATP per molecule of cytosolic NADH [Voet04].

In mammals, this shuttle is found in liver, heart and kidney. The malate-aspartate shuttle may be present in fungi [PMID 14622413]. In plants, however, a malate/oxaloacetate shuttle has been described [PMID 14671011].

In another route of aspartate degradation in eukaryotes and prokaryotes, aspartate is converted to the corresponding keto acid, oxaloacetate (a TCA cycle I (prokaryotic) intermediate), by the transamination reaction shown here (see pathway L-aspartate degradation I). This reversible reaction also biosynthesizes aspartate (see pathway L-aspartate biosynthesis). In addition, aspartate is a precursor for many other compounds including lysine, threonine, methionine and NAD+ (see aspartate superpathway and pathway L-aspartate biosynthesis). In mammals and most land vertebrates, aspartate can also be degraded by entering the urea cycle at the point of citrulline, and is ultimately converted to fumarate (see pathway urea cycle). In prokaryotes, aspartate can be degraded to fumarate by aspartate ammonia-lyase (see pathway L-glutamate degradation II).

Steps:
1. L-aspartate + 2-oxoglutarate <=> oxaloacetate + L-glutamate (EC 2.6.1.1; ASPAMINOTRANS-RXN)
   enzyme: aspartate transaminase, encoded by OST_15_003_023, EUGENE.0500010134, FGENESH1_PM.C_CHR_110038
2. oxaloacetate + NADH + H+ <=> (S)-malate + NAD+ (EC 1.1.1.37; MALATE-DEH-RXN)
   enzyme: malate dehydrogenase, encoded by EUGENE.0800010001, FGENESH1_PM.C_CHR_3000002, EUGENE.0100010014, FGENESH1_PM.C_CHR_4000073, EUGENE.1200010264, EUGENE.2000010205, E_GWEUK.6.124.1, EUGENE.0700010105, OST_06_001_014, FGENESH1_PG.C_CHR_60162, GWEUK.2.526.1, E_GWEUK.12.345.1

Genes (15): OST_15_003_023, EUGENE.0500010134, FGENESH1_PM.C_CHR_110038, EUGENE.0800010001, FGENESH1_PM.C_CHR_3000002, EUGENE.0100010014, FGENESH1_PM.C_CHR_4000073, EUGENE.1200010264, EUGENE.2000010205, E_GWEUK.6.124.1, EUGENE.0700010105, OST_06_001_014, FGENESH1_PG.C_CHR_60162, GWEUK.2.526.1, E_GWEUK.12.345.1
